# Estrogen signaling pathway - Callithrix jacchus (white-tufted-ear marmoset)
KEGG pathway cjc04915
Organism: Callithrix jacchus (white-tufted-ear marmoset) (Eukaryotes > Animals > Mammals > Primates)
The steps and any description are KEGG's general ones. This genome's genes are matched to them by orthology.
Class: Organismal Systems > Endocrine system

Estrogens are steroid hormones that regulate a plethora of physiological processes in mammals, including reproduction, cardiovascular protection, bone integrity, cellular homeostasis, and behavior. Estrogen mediates its cellular actions through two signaling pathways classified as "nuclear-initiated steroid signaling" and "membrane-initiated steroid signaling". In the "nuclear" pathway, estrogen binds either ERalpha or ERbeta, which in turn translocates to the nucleus, binds DNA at ERE elements and activates the expression of ERE-dependent genes. In "membrane" pathway, Estrogen can exert its actions through a subpopulation of ER at the plasma membrane (mER) or novel G-protein coupled E2 receptors (GPER). Upon activation of these receptors various signaling pathways (i.e. Ca2+, cAMP, protein kinase cascades) are rapidly activated and ultimately influence downstream transcription factors.

Interactions and regulation (reference wiring, genes placed by orthology)
Estradiol-17beta binds ESR1/ESR2.
Estradiol-17beta activates GPER1.
GPER1 activates GNAS/103787209 [GNAS].
GNAS/103787209 [GNAS] activates SRC and ADCY1 group (ADCY1, ADCY2, ADCY3, ADCY4, ADCY5, ADCY6, ADCY7, ADCY8, ADCY9).
SRC activates MMP2/MMP9.
MMP2/MMP9 activates HBEGF.
HBEGF activates HBEGF.
HBEGF activates EGFR.
EGFR activates SHC1 group (SHC1, SHC2, SHC3, SHC4) and PIK3CB group (PIK3CB, PIK3CD, PIK3CA, PIK3R1, PIK3R2, PIK3R3).
SHC1 group activates GRB2.
GRB2 activates SOS2/SOS1.
SOS2/SOS1 activates HRAS group (HRAS, KRAS, NRAS, 108591807 [NRAS]).
HRAS group activates RAF1.
RAF1 activates MAP2K1/MAP2K2.
MAP2K1/MAP2K2 activates MAPK1/MAPK3.
MAPK1/MAPK3 activates ESR1/ESR2 and CREB1 group (CREB1, ATF2, ATF4, CREB3L3, CREB3L1, CREB3, CREB3L2, CREB3L4, CREB5, ATF6B) by phosphorylation.
ESR1/ESR2 binds FOS/JUN/SP1.
PIK3CB group indirectly activates AKT2/AKT3/AKT1.
ADCY1 group activates 3',5'-Cyclic AMP.
3',5'-Cyclic AMP activates PRKACG group (PRKACG, PRKACA, PRKACB, 100407753 [PKA], 100408115 [PKA], 100409206 [PKA], 118151333 [PKA]).
PRKACG group inhibits RAF1.
The complex of NCOA1/NCOA2/NCOA3 + ESR1/ESR2 induces expression of BCL2, EBAG9, KRT12 group (KRT12, KRT39, KRT40, KRT26, KRT27, KRT20, KRT23, KRT34, KRT32, KRT9, KRT31, KRT36, KRT35, KRT19, KRT13, KRT14, KRT17, KRT18, KRT16, KRT24, KRT25, KRT28, KRT10, KRT15, 100390441 [KRT1], 100395574 [KRT1], 100397758 [KRT1], 100402229 [KRT1], 100402586 [KRT1], 108588928 [KRT1], 108592253 [KRT1]), CTSD, TFF1, PGR and GREB1.
The complex of NCOA1/NCOA2/NCOA3 + ESR1/ESR2 induces expression of TFF1, PGR, TGFA and RARA.
POMC activates OPRM1.
OPRM1 activates GNAI1 group (GNAI1, GNAI2, GNAI3, GNAO1).
GNAI1 group activates KCNJ3 group (KCNJ3, KCNJ6, KCNJ9, KCNJ5).
4-Aminobutanoate activates GABBR1/GABBR2.
GABBR1/GABBR2 activates GNAI1 group.
GRM1 activates GNAQ.
GNAQ activates PLCB2 group (PLCB2, PLCB3, PLCB1, PLCB4).
PLCB2 group activates Diacylglycerol and D-myo-Inositol 1,4,5-trisphosphate.
D-myo-Inositol 1,4,5-trisphosphate activates ITPR1/ITPR2/100390843 [ITPR3].
Diacylglycerol activates PRKCD.
PRKCD activates ADCY1 group.
PRKACG group inhibits KCNJ3 group.
PRKACG group activates CREB1 group by phosphorylation.
Calcium cation activates CALM2 group (CALM2, CALM1, CALML6, CALML4, CALM3, CALML5, CALML3, 118148021 [CALM]).
CALM2 group activates NOS3.
NOS3 activates Nitric oxide.
Nitric oxide activates CREB1 group.
Estradiol-17beta activates ESR1/ESR2.
ESR1/ESR2 activates SRC.
SRC activates PIK3CB group and HRAS group.
AKT2/AKT3/AKT1 activates NOS3.

Genes
PIK3CB (100391655): phosphatidylinositol 4,5-bisphosphate 3-kinase catalytic subunit beta isoform isoform X2 [K00922; EC 2.7.1.153]
PIK3CD (100398849): phosphatidylinositol 4,5-bisphosphate 3-kinase catalytic subunit delta isoform isoform X1 [K00922; EC 2.7.1.153]
PIK3CA (100403494): phosphatidylinositol 4,5-bisphosphate 3-kinase catalytic subunit alpha isoform [K00922; EC 2.7.1.153]
CTSD (100397061): cathepsin D [K01379; EC 3.4.23.5]
MMP2 (100387448): 72 kDa type IV collagenase isoform X1 [K01398; EC 3.4.24.24]
MMP9 (100415095): matrix metalloproteinase-9 [K01403; EC 3.4.24.35]
BCL2 (100408947): apoptosis regulator Bcl-2 [K02161]
CALM2 (100386819): calmodulin-2 isoform X2 [K02183]
CALM1 (100390180): calmodulin-1 [K02183]
CALML6 (100392199): calmodulin-like protein 6 isoform X1 [K02183]
CALML4 (100396690): calmodulin-like protein 4 isoform X2 [K02183]
CALM3 (100406081): calmodulin-3 [K02183]
CALML5 (100407929): calmodulin like 5 [K02183]
CALML3 (100408289): calmodulin-like protein 3 [K02183]
CALML5 (108592443): calmodulin-like protein 5 [K02183]
118148021: calmodulin-1-like [K02183]
PIK3R1 (100392639): phosphatidylinositol 3-kinase regulatory subunit alpha isoform X2 [K02649]
PIK3R2 (100406689): phosphatidylinositol 3-kinase regulatory subunit beta [K02649]
PIK3R3 (100414659): phosphatidylinositol 3-kinase regulatory subunit gamma isoform X2 [K02649]
HRAS (100406017): GTPase HRas [K02833]
SOS2 (100410124): son of sevenless homolog 2 isoform X1 [K03099]
SOS1 (100414931): son of sevenless homolog 1 isoform X1 [K03099]
HSPA8 (100389824): heat shock cognate 71 kDa protein isoform X1 [K03283]
HSPA1L (100393753): heat shock 70 kDa protein 1-like [K03283]
100406069: heat shock 70 kDa protein 1A [K03283]
HSPA1B (100407165): heat shock 70 kDa protein 1B [K03283]
HSPA6 (100411854): heat shock 70 kDa protein 6 [K03283]
100392924: heat shock protein HSP 90-beta-like [K04079]
100403265: LOW QUALITY PROTEIN: heat shock protein HSP 90-beta-like [K04079]
HSP90AB1 (100409130): heat shock protein HSP 90-beta [K04079]
100409403: LOW QUALITY PROTEIN: heat shock protein HSP 90-beta-like [K04079]
HSP90AA1 (100411012): heat shock protein HSP 90-alpha [K04079]
OPRM1 (100388795): mu-type opioid receptor [K04215]
GPER1 (100407266): G-protein coupled estrogen receptor 1 [K04246]
PRKACG (100392123): LOW QUALITY PROTEIN: cAMP-dependent protein kinase catalytic subunit gamma [K04345; EC 2.7.11.11]
PRKACA (100400737): LOW QUALITY PROTEIN: cAMP-dependent protein kinase catalytic subunit alpha [K04345; EC 2.7.11.11]
PRKACB (100407692): cAMP-dependent protein kinase catalytic subunit beta isoform X1 [K04345; EC 2.7.11.11]
100407753: cAMP-dependent protein kinase catalytic subunit alpha [K04345; EC 2.7.11.11]
100408115: cAMP-dependent protein kinase catalytic subunit gamma-like [K04345; EC 2.7.11.11]
100409206: cAMP-dependent protein kinase catalytic subunit gamma-like [K04345; EC 2.7.11.11]
118151333: cAMP-dependent protein kinase catalytic subunit alpha-like [K04345; EC 2.7.11.11]
EGFR (100412158): epidermal growth factor receptor isoform X1 [K04361; EC 2.7.10.1]
GRB2 (100395682): growth factor receptor-bound protein 2 [K04364]
RAF1 (100415300): RAF proto-oncogene serine/threonine-protein kinase isoform X1 [K04366; EC 2.7.11.1]
MAP2K1 (100387394): dual specificity mitogen-activated protein kinase kinase 1 isoform X1 [K04368; EC 2.7.12.2]
MAP2K2 (100393991): dual specificity mitogen-activated protein kinase kinase 2 [K04369; EC 2.7.12.2]
MAPK1 (100400700): mitogen-activated protein kinase 1 [K04371; EC 2.7.11.24]
MAPK3 (100404815): mitogen-activated protein kinase 3 [K04371; EC 2.7.11.24]
ATF4 (100392193): cyclic AMP-dependent transcription factor ATF-4 [K04374]
FOS (100390054): protein c-Fos [K04379]
JUN (100400411): transcription factor Jun [K04448]
ATF2 (100414156): cyclic AMP-dependent transcription factor ATF-2 [K04450]
AKT2 (100388080): RAC-beta serine/threonine-protein kinase isoform X1 [K04456; EC 2.7.11.1]
AKT3 (100399039): RAC-gamma serine/threonine-protein kinase isoform X6 [K04456; EC 2.7.11.1]
AKT1 (100404447): RAC-alpha serine/threonine-protein kinase isoform X1 [K04456; EC 2.7.11.1]
GNAO1 (100389396): guanine nucleotide-binding protein G(o) subunit alpha isoform X1 [K04534]
GNAO1 (103789429): guanine nucleotide-binding protein G(o) subunit alpha-like [K04534]
GRM1 (100410312): metabotropic glutamate receptor 1 isoform X1 [K04603]
GABBR1 (100397234): gamma-aminobutyric acid type B receptor subunit 1 isoform X1 [K04615]
GABBR2 (100412651): gamma-aminobutyric acid type B receptor subunit 2 isoform X1 [K04615]
GNAI1 (100388113): guanine nucleotide-binding protein G(i) subunit alpha-1 [K04630]
GNAI2 (100404474): guanine nucleotide-binding protein G(i) subunit alpha-2 isoform X1 [K04630]
GNAI3 (100405745): guanine nucleotide-binding protein G(i) subunit alpha-3 isoform X1 [K04630]
GNAS (100408515): guanine nucleotide-binding protein G(s) subunit alpha isoforms XLas isoform X2 [K04632]
103787209: guanine nucleotide-binding protein G(s) subunit alpha [K04632]
GNAQ (100403006): guanine nucleotide-binding protein G(q) subunit alpha isoform X2 [K04634]
SP1 (100407824): transcription factor Sp1 isoform X3 [K04684]
ITPR1 (100385763): inositol 1,4,5-trisphosphate receptor type 1 [K04958]
ITPR2 (118144170): inositol 1,4,5-trisphosphate receptor type 2 isoform X1 [K04959]
100390843: inositol 1,4,5-trisphosphate receptor type 3 isoform X1 [K04960]
KCNJ3 (100410336): G protein-activated inward rectifier potassium channel 1 isoform X2 [K04997]
KCNJ5 (100412518): G protein-activated inward rectifier potassium channel 4 [K04999]
KCNJ6 (100389403): G protein-activated inward rectifier potassium channel 2 [K05000]
KCNJ9 (100401709): G protein-activated inward rectifier potassium channel 3 isoform X1 [K05002]
POMC (100414089): pro-opiomelanocortin [K05228]
SRC (100386165): proto-oncogene tyrosine-protein kinase Src isoform X1 [K05704; EC 2.7.10.2]
PLCB2 (100386921): 1-phosphatidylinositol 4,5-bisphosphate phosphodiesterase beta-2 isoform X1 [K05858; EC 3.1.4.11]
PLCB3 (100400803): 1-phosphatidylinositol 4,5-bisphosphate phosphodiesterase beta-3 isoform X1 [K05858; EC 3.1.4.11]
PLCB1 (100409716): 1-phosphatidylinositol 4,5-bisphosphate phosphodiesterase beta-1 isoform X1 [K05858; EC 3.1.4.11]
PLCB4 (100410075): 1-phosphatidylinositol 4,5-bisphosphate phosphodiesterase beta-4 isoform X3 [K05858; EC 3.1.4.11]
CREB1 (100407681): cyclic AMP-responsive element-binding protein 1 isoform X1 [K05870]
PRKCD (100395399): protein kinase C delta type [K06068; EC 2.7.11.13]
SHC1 (100390337): SHC-transforming protein 1 isoform X5 [K06279]
KRT12 (100385219): type I keratin, acidic [K07604]
KRT39 (100385576): type I keratin, acidic [K07604]
KRT40 (100385936): type I keratin, acidic [K07604]
KRT26 (100390140): type I keratin, acidic [K07604]
100390441: type I keratin, acidic [K07604]
KRT27 (100390499): type I keratin, acidic [K07604]
KRT20 (100391219): type I keratin, acidic [K07604]
KRT23 (100391582): type I keratin, acidic [K07604]
KRT34 (100395209): type I keratin, acidic [K07604]
100395574: type I keratin, acidic [K07604]
KRT32 (100395935): type I keratin, acidic [K07604]
KRT9 (100396289): type I keratin, acidic [K07604]
KRT31 (100397388): type I keratin, acidic [K07604]
100397758: type I keratin, acidic [K07604]
KRT36 (100398117): type I keratin, acidic [K07604]
KRT35 (100398467): type I keratin, acidic [K07604]
KRT19 (100398836): type I keratin, acidic [K07604]
KRT13 (100399202): type I keratin, acidic [K07604]
KRT14 (100400152): type I keratin, acidic [K07604]
KRT17 (100400753): type I keratin, acidic [K07604]
KRT18 (100400783): type I keratin, acidic [K07604]
KRT16 (100401117): type I keratin, acidic [K07604]
100402229: type I keratin, acidic [K07604]
100402586: type I keratin, acidic [K07604]
KRT24 (100414987): type I keratin, acidic [K07604]
KRT25 (100415354): type I keratin, acidic [K07604]
KRT28 (100415712): type I keratin, acidic [K07604]
KRT10 (103793316): type I keratin, acidic [K07604]
KRT15 (103793329): type I keratin, acidic [K07604]
108588928: type I keratin, acidic [K07604]
108592253: type I keratin, acidic [K07604]
KRAS (118144179): GTPase KRas isoform X2 [K07827]
NRAS (100414782): GTPase NRas isoform X2 [K07828]
108591807: GTPase NRas-like [K07828]
ADCY1 (100394265): adenylate cyclase type 1 [K08041; EC 4.6.1.1]
ADCY2 (100385658): adenylate cyclase type 2 [K08042; EC 4.6.1.1]
ADCY3 (100415165): adenylate cyclase type 3 isoform X1 [K08043; EC 4.6.1.1]
ADCY4 (100415141): adenylate cyclase type 4 isoform X1 [K08044; EC 4.6.1.1]
ADCY5 (100412782): adenylate cyclase type 5 isoform X1 [K08045; EC 4.6.1.1]
ADCY6 (100406617): adenylate cyclase type 6 isoform X1 [K08046; EC 4.6.1.1]
ADCY7 (100404620): adenylate cyclase type 7 isoform X1 [K08047; EC 4.6.1.1]
ADCY8 (100404484): adenylate cyclase type 8 isoform X1 [K08048; EC 4.6.1.1]
ADCY9 (100405403): adenylate cyclase type 9 isoform X2 [K08049; EC 4.6.1.1]
HBEGF (100392997): proheparin-binding EGF-like growth factor [K08523]
RARA (100410811): retinoic acid receptor alpha isoform X2 [K08527]
ESR1 (100385918): estrogen receptor isoform X1 [K08550]
ESR2 (100415266): estrogen receptor beta [K08551]
PGR (100395871): progesterone receptor [K08556]
TGFA (100402888): protransforming growth factor alpha isoform X1 [K08774]
CREB5 (100392579): cyclic AMP-responsive element-binding protein 5 isoform X6 [K09047]
CREB3L3 (100394351): cyclic AMP-responsive element-binding protein 3-like protein 3 [K09048]
CREB3L1 (100406635): cyclic AMP-responsive element-binding protein 3-like protein 1 isoform X1 [K09048]
CREB3 (100408954): cyclic AMP-responsive element-binding protein 3 isoform X1 [K09048]
CREB3L2 (100409637): cyclic AMP-responsive element-binding protein 3-like protein 2 isoform X1 [K09048]
CREB3L4 (100411140): cyclic AMP-responsive element-binding protein 3-like protein 4 [K09048]
ATF6B (100411862): cyclic AMP-dependent transcription factor ATF-6 beta isoform X1 [K09049]
NCOA1 (100385756): nuclear receptor coactivator 1 isoform X2 [K09101; EC 2.3.1.48]
HSP90B1 (100397163): endoplasmin [K09487]
FKBP4 (100411442): peptidyl-prolyl cis-trans isomerase FKBP4 isoform X1 [K09571; EC 5.2.1.8]
FKBP5 (100413287): peptidyl-prolyl cis-trans isomerase FKBP5 isoform X1 [K09571; EC 5.2.1.8]
NCOA2 (100409563): nuclear receptor coactivator 2 [K11255]
NCOA3 (100392051): nuclear receptor coactivator 3 isoform X7 [K11256; EC 2.3.1.48]
NOS3 (100405019): nitric oxide synthase, endothelial isoform X1 [K13242; EC 1.14.13.39]
SHC2 (100415083): SHC-transforming protein 2 [K17447]
SHC3 (100402406): SHC-transforming protein 3 isoform X2 [K17448]
SHC4 (100392220): SHC-transforming protein 4 [K17449]
EBAG9 (100410530): estrogen receptor-binding fragment-associated gene 9 protein [K22455]
TFF1 (103789674): trefoil factor 1 [K22456]
GREB1 (100407612): growth regulating estrogen receptor binding 1 [K27477]
